Organism: Vreelandella hamiltonii. Proteins placed by automatic annotation (unreviewed entries).

Member: enoyl-[acyl-carrier-protein] reductase (NADH) (EC 1.3.1.9); trans-2-enoyl-CoA reductase (NAD(+)) (EC 1.3.1.44). Genes: fabV (GCM10007157_03140, A0A8H9IPD8)
  a 2,3-saturated acyl-[ACP] + NAD(+) = a (2E)-enoyl-[ACP] + NADH + H(+) [RHEA:10240]
  a 2,3-saturated acyl-CoA + NAD(+) = a (2E)-enoyl-CoA + NADH + H(+) [RHEA:18177]
Member: 3-hydroxyacyl-[acyl-carrier-protein] dehydratase (EC 4.2.1.59); trans-2-decenoyl-[acyl-carrier-protein] isomerase (EC 5.3.3.14). Genes: fabA (GCM10007157_09570, A0A8H9LS79)
  a (3R)-hydroxyacyl-[ACP] = a (2E)-enoyl-[ACP] + H2O [RHEA:13097]
  (3R)-hydroxydecanoyl-[ACP] = (2E)-decenoyl-[ACP] + H2O [RHEA:41860]
  (2E)-decenoyl-[ACP] = (3Z)-decenoyl-[ACP] [RHEA:23568]
Member: 3-oxoacyl-[acyl-carrier-protein] reductase (EC 1.1.1.100). Genes: fabG (GCM10007157_07160, A0A8H9I1E7)
  a (3R)-hydroxyacyl-[ACP] + NADP(+) = a 3-oxoacyl-[ACP] + NADPH + H(+) [RHEA:17397]
Member: beta-ketoacyl-[acyl-carrier-protein] synthase I (EC 2.3.1.41). Genes: fabB (GCM10007157_09560, A0A8H9I1W3)
  a fatty acyl-[ACP] + malonyl-[ACP] + H(+) = a 3-oxoacyl-[ACP] + holo-[ACP] + CO2 [RHEA:22836]
  (3Z)-decenoyl-[ACP] + malonyl-[ACP] + H(+) = 3-oxo-(5Z)-dodecenoyl-[ACP] + holo-[ACP] + CO2 [RHEA:54940]
Member: beta-ketoacyl-[acyl-carrier-protein] synthase I (EC 2.3.1.41); beta-ketoacyl-[acyl-carrier-protein] synthase II (EC 2.3.1.179). Genes: fabF (GCM10007157_07140, A0A8H9I513)
  a fatty acyl-[ACP] + malonyl-[ACP] + H(+) = a 3-oxoacyl-[ACP] + holo-[ACP] + CO2 [RHEA:22836]
  (9Z)-hexadecenoyl-[ACP] + malonyl-[ACP] + H(+) = 3-oxo-(11Z)-octadecenoyl-[ACP] + holo-[ACP] + CO2 [RHEA:55040]
Other members. Genes: acpP1 (GCM10007157_07150, A0A8H9I140), GCM10007157_29740 (A0A8H9I4D5), wcbR (GCM10007157_31710, A0A8H9I5N0)

Pathway: fatty acid biosynthesis (lipid metabolism) in Vreelandella hamiltonii.
